AGORA2 Synergistes jonesii 78 1: Vitamin B6 metabolism
Organism: Synergistes jonesii 78 1
4 reactions and 3 genes.

- D-Erythrose 4-phosphate + H2O + NAD+ <=> 4-Phospho-D-erythronate + 2 H+ + NADH in the cytosol. Erythrose 4-phosphate dehydrogenase (EC 1.2.1.72), encoded by gap [EH55_RS05910]. MetaNetX MNXR1822.
- Glyceraldehyde 3-phosphate + L-glutamine + D-ribulose 5-phosphate(2-) => L-glutamate + 3 H2O + H+ + phosphate + Pyridoxal 5-phosphate in the cytosol. Pyridoxine biosynthesis glutamine amidotransferase (EC 2.4.2.-), no gene assigned. MetaNetX MNXR79873.
- L-glutamate + 2-Oxo-3-hydroxy-4-phosphobutanoate <=> 2-Oxoglutarate + O-Phospho-4-hydroxy-L-threonine in the cytosol. O-Phospho-4-hydroxy-L-threonine:2-oxoglutarate aminotransferase (EC 2.6.1.52), encoded by serC [EH55_RS03775]. MetaNetX MNXR32039.
- H2O + O-Phospho-4-hydroxy-L-threonine => 4-Hydroxy-L-threonine + phosphate in the cytosol. 4-Hydroxy-L-threonine synthase (EC 4.2.3.1), encoded by thrC [EH55_RS05820]. MetaNetX MNXR239.